5-phospho-alpha-D-ribose 1-diphosphate biosynthesis in Sphingomonas glacialis

Class: Metabolic intermediate biosynthesis. Proteins placed by automatic annotation (unreviewed entries).

Sub-pathway: 5-phospho-alpha-D-ribose 1-diphosphate from D-ribose 5-phosphate (route I)
Step 1 of 1: ribose-phosphate diphosphokinase (EC 2.7.6.1). Genes: prs (EAH76_12380, A0A502FT93)
  D-ribose 5-phosphate + ATP = 5-phospho-alpha-D-ribose 1-diphosphate + AMP + H(+) [RHEA:15609]
